Pathway: O-Antigen repeat unit biosynthesis - Streptomyces profundus
KEGG pathway sprf00542
Organism: Streptomyces profundus (Prokaryotes > Bacteria > Actinomycetota > Streptomyces)
Projected from a reference pathway through KEGG orthologs, so not all of it need apply to this organism.
Class: Metabolism > Glycan biosynthesis and metabolism

Genes
- K4G22_07235: undecaprenyl/decaprenyl-phosphate alpha-N-acetylglucosaminyl 1-phosphate transferase [K02851; EC 2.7.8.33, 2.7.8.35]
